293424.8 (emmamglass/bacterialvaginosis_interactions): Valine, leucine and isoleucine biosynthesis
Organism: uncultured Gardnerella sp.
3 reactions and 3 genes.
The model file names no subsystems; reactions are grouped by the subsystem or pathway that their identifiers have in BiGG, VMH, KEGG or MetaCyc, so a group may be only a fragment of its pathway.
Gene identifiers with a prefix, such as gva:HMPREF0424_1311, appear to be sequence matches in KEGG and can belong to other species.

1. Valine--Pyruvate Aminotransferase, EC 2.6.1.66
   L-Valine + Pyruvate <-> 3-Methyl-2-oxobutanoate + L-Alanine  (cytosol)
   Genes: gva:HMPREF0424_1311 or gvg:HMPREF0421_20798

2. Acetolactate Synthase, EC 2.2.1.6
   Pyruvate + H+ + 2-Oxobutyrate <-> CO2 + 2-Aceto-2-hydroxybutanoate  (cytosol)
   Genes: gvg:HMPREF0421_20896

3. (S)-2-acetolactate pyruvate-lyase (carboxylating), EC 2.2.1.6, 4.1.3.18
   2 Pyruvate + H+ -> CO2 + (2S)-2-hydroxy-2-methyl-3-oxobutanoate  (cytosol)
   Genes: gvg:HMPREF0421_20896